Selenocysteinyl-tRNA(Sec) biosynthesis in Desemzia incerta

Class: Aminoacyl-tRNA biosynthesis. Proteins placed by automatic annotation (unreviewed entries).

Sub-pathway: L-seryl-tRNA(Sec) from L-serine and tRNA(Sec)
Step 1 of 1: serine--tRNA ligase (EC 6.1.1.11). Genes: serS (SAMN04488506_1417, A0A1I5XFL9)
  tRNA(Ser) + L-serine + ATP = L-seryl-tRNA(Ser) + AMP + diphosphate + H(+) [RHEA:12292]
  tRNA(Sec) + L-serine + ATP = L-seryl-tRNA(Sec) + AMP + diphosphate + H(+) [RHEA:42580]
